Serotonin biosynthesis in Balaenoptera musculus

Class: Aromatic compound metabolism. Proteins placed by automatic annotation (unreviewed entries).

Sub-pathway: serotonin from L-tryptophan
Step 1 of 2: tryptophan 5-monooxygenase (EC 1.14.16.4). Genes: TPH1 (A0A8B8YDX6), TPH2 (A0A8C0I5L0)
  (6R)-L-erythro-5,6,7,8-tetrahydrobiopterin + L-tryptophan + O2 = 5-hydroxy-L-tryptophan + (4aS,6R)-4a-hydroxy-L-erythro-5,6,7,8-tetrahydrobiopterin [RHEA:16709]
